Carbon fixation pathways in prokaryotes - Haloterrigena turkmenica
KEGG pathway htu00720
Organism: Haloterrigena turkmenica (Prokaryotes > Archaea > Methanobacteriota > Haloterrigena)
Genes are placed on KEGG's reference pathway by orthology. The organism may not use every step.
Class: Metabolism > Energy metabolism

[Reductive citrate cycle (Arnon-Buchanan cycle) (module M00173, partly present)]
Step 1: Acetyl-CoA => Pyruvate. 2 Reduced ferredoxin + Acetyl-CoA + CO2 + 2 H+ <=> 2 Oxidized ferredoxin + Pyruvate + CoA (R01196, EC 1.2.7.1, 1.2.7.11). Catalysed by pyruvate ferredoxin oxidoreductase alpha subunit: Htur_1442; pyruvate ferredoxin oxidoreductase beta subunit: Htur_1443; 2-oxoglutarate/2-oxoacid ferredoxin oxidoreductase subunit alpha: Htur_1986; 2-oxoglutarate/2-oxoacid ferredoxin oxidoreductase subunit beta: Htur_1985.
Step 2: Pyruvate => Phosphoenolpyruvate. ATP + Pyruvate + H2O <=> AMP + Phosphoenolpyruvate + Orthophosphate (R00199, EC 2.7.9.2). Catalysed by pyruvate, water dikinase: Htur_0801, Htur_4720, Htur_4402.
Step 3: Phosphoenolpyruvate => Oxaloacetate. Orthophosphate + Oxaloacetate <=> H2O + Phosphoenolpyruvate + CO2 (R00345, EC 4.1.1.31). Catalysed by phosphoenolpyruvate carboxylase: Htur_2494, Htur_4375, Htur_4721.
Step 4: Oxaloacetate => (S)-Malate. (S)-Malate + NAD+ <=> Oxaloacetate + NADH + H+ (R00342, EC 1.1.1.37). Catalysed by malate dehydrogenase: Htur_3728.
Step 5: (S)-Malate <=> Fumarate. (S)-Malate <=> Fumarate + H2O (R01082, EC 4.2.1.2). Catalysed by fumarate hydratase, class II: Htur_1812.
Step 6: Fumarate <=> Succinate. Quinone + Succinate <=> Hydroquinone + Fumarate (R02164, EC 1.3.5.1). Catalysed by succinate dehydrogenase flavoprotein subunit: Htur_0924, Htur_0936; succinate dehydrogenase iron-sulfur subunit: Htur_0935; succinate dehydrogenase cytochrome b subunit: Htur_0933; succinate dehydrogenase membrane anchor subunit: Htur_0934.
Step 7: Succinate => Succinyl-CoA. ATP + Succinate + CoA <=> ADP + Orthophosphate + Succinyl-CoA (R00405, EC 6.2.1.5). Catalysed by succinyl-CoA synthetase alpha subunit: Htur_2061; succinyl-CoA synthetase beta subunit: Htur_2062.
Step 8: Succinyl-CoA => 2-Oxoglutarate. 2 Reduced ferredoxin + Succinyl-CoA + CO2 + 2 H+ <=> 2 Oxidized ferredoxin + 2-Oxoglutarate + CoA (R01197, EC 1.2.7.11, 1.2.7.3). Catalysed by 2-oxoglutarate/2-oxoacid ferredoxin oxidoreductase subunit alpha: Htur_1986; 2-oxoglutarate/2-oxoacid ferredoxin oxidoreductase subunit beta: Htur_1985.
Step 9: 2-Oxoglutarate => Isocitrate. Isocitrate + NADP+ <=> 2-Oxoglutarate + CO2 + NADPH + H+ (R00267, EC 1.1.1.42). Catalysed by isocitrate dehydrogenase: Htur_0547.
Step 10: Isocitrate => cis-Aconitate. Isocitrate <=> cis-Aconitate + H2O (R01900, EC 4.2.1.3). Catalysed by aconitate hydratase: Htur_1679, Htur_3383.
Step 11: cis-Aconitate => Citrate. Citrate <=> cis-Aconitate + H2O (R01325, EC 4.2.1.3). Catalysed by aconitate hydratase: Htur_1679, Htur_3383.
Step 12: Citrate => (3S)-Citryl-CoA. Reaction R01322. No gene is listed for this step.
Step 13: (3S)-Citryl-CoA => Oxaloacetate + Acetyl-CoA. Reaction R00354. No gene is listed for this step.

[Dicarboxylate-hydroxybutyrate cycle (module M00374, partly present)]
Step 1: Acetyl-CoA => Pyruvate. Reaction R01196 (Htur_1442, Htur_1443, Htur_1986, Htur_1985), as in step 1 of module M00173.
Step 2: Pyruvate => Phosphoenolpyruvate. Reaction R00199 (Htur_0801, Htur_4720, Htur_4402), as in step 2 of module M00173.
Step 3: Phosphoenolpyruvate => Oxaloacetate. Reaction R00345 (Htur_2494, Htur_4375, Htur_4721), as in step 3 of module M00173.
Step 4: Oxaloacetate => (S)-Malate. Reaction R00342 (Htur_3728), as in step 4 of module M00173.
Step 5: (S)-Malate <=> Fumarate. Reaction R01082 (Htur_1812), as in step 5 of module M00173.
Step 6: Fumarate <=> Succinate. Reaction R02164 (Htur_0924, Htur_0936, Htur_0935, Htur_0933, Htur_0934), as in step 6 of module M00173.
Step 7: Succinate => Succinyl-CoA. Reaction R00405 (Htur_2061, Htur_2062), as in step 7 of module M00173.
Step 8: Succinyl-CoA => Succinate semialdehyde. Reaction R09280. No gene is listed for this step.
Step 9: Succinate semialdehyde => 4-Hydroxybutanoic acid. Reaction R09281. No gene is listed for this step.
Step 10: 4-Hydroxybutanoic acid => 4-Hydroxybutyryl-CoA. Reaction R09279. No gene is listed for this step.
Step 11: 4-Hydroxybutyryl-CoA => Crotonoyl-CoA. Reaction R10782. No gene is listed for this step.
Step 12: Crotonoyl-CoA => (S)-3-Hydroxybutanoyl-CoA. (S)-3-Hydroxybutanoyl-CoA <=> Crotonoyl-CoA + H2O (R03026, EC 4.2.1.17). Catalysed by enoyl-CoA hydratase / 3-hydroxyacyl-CoA dehydrogenase: Htur_2902, Htur_0918, Htur_3797.
Step 13: (S)-3-Hydroxybutanoyl-CoA => Acetoacetyl-CoA. (S)-3-Hydroxybutanoyl-CoA + NAD+ <=> Acetoacetyl-CoA + NADH + H+ (R01975, EC 1.1.1.35). Catalysed by enoyl-CoA hydratase / 3-hydroxyacyl-CoA dehydrogenase: Htur_2902, Htur_0918, Htur_3797.
Step 14: Acetoacetyl-CoA => Acetyl-CoA. 2 Acetyl-CoA <=> CoA + Acetoacetyl-CoA (R00238, EC 2.3.1.9). Catalysed by acetyl-CoA C-acetyltransferase: Htur_1711, Htur_5165, Htur_3786, Htur_1926, Htur_4421, Htur_0896, Htur_4195, Htur_3781, Htur_2242, Htur_1277, Htur_2721.

[Further reactions]
  (S)-Methylmalonyl-CoA => (R)-Methylmalonyl-CoA. (R)-Methylmalonyl-CoA <=> (S)-Methylmalonyl-CoA (R02765, EC 5.1.99.1). Catalysed by methylmalonyl-CoA/ethylmalonyl-CoA epimerase: Htur_1989, Htur_2875.
  (R)-Methylmalonyl-CoA <=> Succinyl-CoA (R00833, EC 5.4.99.2). Catalysed by methylmalonyl-CoA mutase, N-terminal domain: Htur_3831, Htur_1102, Htur_1992, Htur_4362; methylmalonyl-CoA mutase, C-terminal domain: Htur_4360, Htur_3836, Htur_0900.
  L-erythro-3-Methylmalyl-CoA => 2-Methylfumaryl-CoA. L-erythro-3-Methylmalyl-CoA <=> 2-Methylfumaryl-CoA + H2O (R05076, EC 4.2.1.148). Catalysed by 2-methylfumaryl-CoA hydratase: Htur_1591.
  10-Formyltetrahydrofolate => 5,10-Methenyltetrahydrofolate. 5,10-Methenyltetrahydrofolate + H2O <=> 10-Formyltetrahydrofolate + H+ (R01655, EC 3.5.4.9). Catalysed by methylenetetrahydrofolate dehydrogenase (NADP+) / methenyltetrahydrofolate cyclohydrolase: Htur_1699, Htur_4705.
  5,10-Methenyltetrahydrofolate => 5,10-Methylenetetrahydrofolate. 5,10-Methylenetetrahydrofolate + NADP+ <=> 5,10-Methenyltetrahydrofolate + NADPH (R01220, EC 1.5.1.5). Catalysed by methylenetetrahydrofolate dehydrogenase (NADP+) / methenyltetrahydrofolate cyclohydrolase: Htur_1699, Htur_4705.
  Acetate => Acetyl-CoA. ATP + Acetate + CoA <=> AMP + Diphosphate + Acetyl-CoA (R00235, EC 6.2.1.1). Catalysed by acetyl-CoA synthetase: Htur_4369, Htur_1946, Htur_0976, Htur_1099, Htur_0011, Htur_1328, Htur_0978.
